N-acetylmuramate degradation in Vibrio sagamiensis NBRC 104589

Class: Amino-sugar metabolism. Proteins placed by automatic annotation (unreviewed entries).

Member: N-acetylmuramic acid 6-phosphate etherase (EC 4.2.1.126). Genes: murQ2 (VSA01S_18590, A0A511QEY3)
  N-acetyl-D-muramate 6-phosphate + H2O = N-acetyl-D-glucosamine 6-phosphate + (R)-lactate [RHEA:26410]
